Organism: Acinetobacter johnsonii SH046
Category: Metabolite Pathway / Metabolic
Propagated by homology from SMP0002070

## Description
The enzymes involved in the decarboxylation of succinate to propionate are encoded in the Escherichia coli operon. A CoA transferase reaction is catalyzed by YgfH with succinyl CoA and propionyl CoA donating and succinate and propionate accepting. Sbm, sleeping beauty mutase or methylmalonyl-CoA mutase, is an apoenzyme that is activated by binding of adenosylcobalamin. Sbm catalyzes the methylmalonyl CoA mutase reaction. The metabolic function if this pathway is still unknown.

## Compounds and other labels in the diagram
Adenosylcobalamin; Carbon dioxide; Hydrogen Ion; Propionic acid; Propionyl-CoA; Protein; R-Methylmalonyl-CoA; Succinate; Succinic acid; Succinyl-CoA

Pathway: Conversion of Succinate to Propanoate (SMP0331556, PW337253)